Tricarboxylic acid cycle in Companilactobacillus farciminis

Class: Carbohydrate metabolism. Proteins placed by automatic annotation (unreviewed entries).

Sub-pathway: (S)-malate from fumarate
Step 1 of 1: fumarate hydratase (EC 4.2.1.2). Genes: fumC (C5L30_002190, A0A4R5NI67)
  (S)-malate = fumarate + H2O [RHEA:12460]
